L-proline degradation into L-glutamate in Halomonas aestuarii

Class: Amino-acid degradation. Proteins placed by automatic annotation (unreviewed entries).

Sub-pathway: L-glutamate from L-proline
Step 2 of 2: L-glutamate gamma-semialdehyde dehydrogenase (EC 1.2.1.88); proline dehydrogenase (EC 1.5.5.2). Genes: BOX17_02420 (A0A1J0VD13), BOX17_07540 (A0A1J0VFL8)
  L-glutamate 5-semialdehyde + NAD(+) + H2O = L-glutamate + NADH + 2 H(+) [RHEA:30235]
  L-proline + a quinone = (S)-1-pyrroline-5-carboxylate + a quinol + H(+) [RHEA:23784]
